AGORA2 Lactobacillus parabuchneri FAM21829: Transport, extracellular (part 2 of 2)
Organism: Lactobacillus parabuchneri FAM21829
131 reactions and 124 genes.
Reactions are grouped by the subsystem they have in other AGORA2 strains.

reaction | equation | compartment | EC | gene rule | PMID
GLYLEUPEPT1tc: Transport of Glycylleucine by the Apical Pept1 Amino Acid Transporters | Glycylleucine [extracellular] + proton [extracellular] -> Glycylleucine [cytoplasm] + proton [cytoplasm] | several | - | FAM21829_RS04895 or FAM21829_RS06885 or FAM21829_RS04905 or FAM21829_RS06875 or FAM21829_RS06880 or FAM21829_RS04890 or FAM21829_RS06305 or FAM21829_RS04910 or FAM21829_RS06865 or FAM21829_RS10425 or FAM21829_RS03025 or FAM21829_RS02910 or FAM21829_RS01230 or FAM21829_RS03650 or FAM21829_RS01115 or FAM21829_RS02710 or FAM21829_RS03350 or FAM21829_RS03810 or FAM21829_RS09635 or FAM21829_RS03515 or FAM21829_RS12530 or FAM21829_RS06860 or FAM21829_RS03385 or FAM21829_RS06695 | -
GLYMETabc: Glycyl-L-methionine transport via ABC system | ATP [cytoplasm] + Glycyl-L-methionine [extracellular] + Water [cytoplasm] -> ADP [cytoplasm] + Glycyl-L-methionine [cytoplasm] + proton [cytoplasm] + hydrogenphosphate [cytoplasm] | several | - | FAM21829_RS06885 or FAM21829_RS04895 or FAM21829_RS06875 or FAM21829_RS04905 or FAM21829_RS04890 or FAM21829_RS06880 or FAM21829_RS01230 or FAM21829_RS03025 or FAM21829_RS10425 or FAM21829_RS06865 or FAM21829_RS02910 or FAM21829_RS06305 or FAM21829_RS04910 or FAM21829_RS03810 or FAM21829_RS03350 or FAM21829_RS03650 or FAM21829_RS02710 or FAM21829_RS01115 or FAM21829_RS12530 or FAM21829_RS03515 or FAM21829_RS09635 or FAM21829_RS03385 or FAM21829_RS06695 or FAM21829_RS06860 | -
GLYPHEabc: Glycyl-L-phenylalanine transport via ABC system | ATP [cytoplasm] + Glycylphenylalanine [extracellular] + Water [cytoplasm] -> ADP [cytoplasm] + Glycylphenylalanine [cytoplasm] + proton [cytoplasm] + hydrogenphosphate [cytoplasm] | several | - | FAM21829_RS06885 or FAM21829_RS04895 or FAM21829_RS04905 or FAM21829_RS06875 or FAM21829_RS06880 or FAM21829_RS04890 or FAM21829_RS01230 or FAM21829_RS02910 or FAM21829_RS10425 or FAM21829_RS03025 or FAM21829_RS06865 or FAM21829_RS04910 or FAM21829_RS06305 or FAM21829_RS03810 or FAM21829_RS03350 or FAM21829_RS03650 or FAM21829_RS01115 or FAM21829_RS02710 or FAM21829_RS12530 or FAM21829_RS03515 or FAM21829_RS09635 or FAM21829_RS06695 or FAM21829_RS03385 or FAM21829_RS06860 | -
GLYPROabc: Glycyl-L-proline transport via ABC system | ATP [cytoplasm] + Glycylproline [extracellular] + Water [cytoplasm] -> ADP [cytoplasm] + Glycylproline [cytoplasm] + proton [cytoplasm] + hydrogenphosphate [cytoplasm] | several | - | FAM21829_RS04895 or FAM21829_RS06885 or FAM21829_RS04905 or FAM21829_RS06875 or FAM21829_RS04890 or FAM21829_RS06880 or FAM21829_RS06860 or FAM21829_RS03385 or FAM21829_RS06695 or FAM21829_RS03515 or FAM21829_RS09635 or FAM21829_RS12530 or FAM21829_RS01115 or FAM21829_RS03650 or FAM21829_RS02710 or FAM21829_RS03350 or FAM21829_RS03810 or FAM21829_RS06305 or FAM21829_RS04910 or FAM21829_RS10425 or FAM21829_RS06865 or FAM21829_RS03025 or FAM21829_RS02910 or FAM21829_RS01230 | -
GLYTYRabc: Glycyl-L-tyrosine transport via ABC system | ATP [cytoplasm] + Glycyl-L-tyrosine [extracellular] + Water [cytoplasm] -> ADP [cytoplasm] + Glycyl-L-tyrosine [cytoplasm] + proton [cytoplasm] + hydrogenphosphate [cytoplasm] | several | - | FAM21829_RS06885 or FAM21829_RS04895 or FAM21829_RS06875 or FAM21829_RS04905 or FAM21829_RS04890 or FAM21829_RS06880 or FAM21829_RS03385 or FAM21829_RS06695 or FAM21829_RS06860 or FAM21829_RS12530 or FAM21829_RS09635 or FAM21829_RS03515 or FAM21829_RS03810 or FAM21829_RS03350 or FAM21829_RS01115 or FAM21829_RS03650 or FAM21829_RS02710 or FAM21829_RS01230 or FAM21829_RS10425 or FAM21829_RS06865 or FAM21829_RS03025 or FAM21829_RS02910 or FAM21829_RS06305 or FAM21829_RS04910 | -
GLYt2r: Glycine Reversible Transport via Proton Symport | Glycine [extracellular] + proton [extracellular] <-> Glycine [cytoplasm] + proton [cytoplasm] | several | - | FAM21829_RS02095 or FAM21829_RS09495 or FAM21829_RS04170 or FAM21829_RS11455 | -
GUAt2: guanine transport in via proton symport | Guanine [extracellular] + proton [extracellular] -> Guanine [cytoplasm] + proton [cytoplasm] | several | - | - | -
H2Ot: H2O Transport via Diffusion | Water [extracellular] <-> Water [cytoplasm] | several | - | - | -
HEMEti: Heme transport via ABC system | ATP [cytoplasm] + Water [cytoplasm] + Protoheme [extracellular] -> ADP [cytoplasm] + proton [cytoplasm] + Protoheme [cytoplasm] + hydrogenphosphate [cytoplasm] | several | 3.6.3.41 | - | -
HG2abc: Mercury (Hg+2) ABC transporter | ATP [cytoplasm] + Water [cytoplasm] + Hg2+ [cytoplasm] -> ADP [cytoplasm] + proton [cytoplasm] + Hg2+ [extracellular] + hydrogenphosphate [cytoplasm] | several | - | FAM21829_RS02440 or FAM21829_RS03145 or FAM21829_RS06995 or FAM21829_RS12990 | -
HYXNt: Hypoxanthine Transport | Hypoxanthine [extracellular] <-> Hypoxanthine [cytoplasm] | several | - | FAM21829_RS05050 | -
ILEabc: L-isoleucine transport via ABC system | ATP [cytoplasm] + Water [cytoplasm] + L-isoleucine [extracellular] -> ADP [cytoplasm] + proton [cytoplasm] + L-isoleucine [cytoplasm] + hydrogenphosphate [cytoplasm] | several | - | FAM21829_RS06395 or FAM21829_RS06375 or FAM21829_RS06385 or FAM21829_RS06390 or FAM21829_RS06380 | -
ILEt2r: L-isoleucine reversible transport via proton symport | proton [extracellular] + L-isoleucine [extracellular] <-> proton [cytoplasm] + L-isoleucine [cytoplasm] | several | - | FAM21829_RS04435 or FAM21829_RS03090 | -
LEUabc: L-leucine transport via ABC system | ATP [cytoplasm] + Water [cytoplasm] + L-leucine [extracellular] -> ADP [cytoplasm] + proton [cytoplasm] + L-leucine [cytoplasm] + hydrogenphosphate [cytoplasm] | several | - | FAM21829_RS06395 or FAM21829_RS06375 or FAM21829_RS06385 or FAM21829_RS06390 or FAM21829_RS06380 | -
LEUt2r: L-leucine reversible transport via proton symport | proton [extracellular] + L-leucine [extracellular] <-> proton [cytoplasm] + L-leucine [cytoplasm] | several | - | FAM21829_RS04435 or FAM21829_RS03090 | -
LYSt2r: L-lysine reversible transport via proton symport | proton [extracellular] + L-lysine [extracellular] <-> proton [cytoplasm] + L-lysine [cytoplasm] | several | - | FAM21829_RS07240 | -
L_LACt2r: L-Lactate Reversible Transport via Proton Symport | proton [extracellular] + L-lactate [extracellular] <-> proton [cytoplasm] + L-lactate [cytoplasm] | several | - | - | -
MALTabc: maltose transport via ABC system | ATP [cytoplasm] + Water [cytoplasm] + Maltose [extracellular] -> ADP [cytoplasm] + proton [cytoplasm] + Maltose [cytoplasm] + hydrogenphosphate [cytoplasm] | several | 3.6.3.19 | - | -
MALTpts: maltose transport via PEP:Pyr PTS | Maltose [extracellular] + Phosphoenolpyruvate [cytoplasm] -> Maltose 6-phosphate [cytoplasm] + Pyruvate [cytoplasm] | several | - | unknown gene and FAM21829_RS07840 and unknown genes | -
MANTRabc: mannotriose transport via ABC transporter | ATP [cytoplasm] + Water [cytoplasm] + mannotriose (beta-1,4) [extracellular] -> ADP [cytoplasm] + proton [cytoplasm] + mannotriose (beta-1,4) [cytoplasm] + hydrogenphosphate [cytoplasm] | several | - | - | -
MANpts: D-mannose transport via PEP:Pyr PTS | D-Mannose [extracellular] + Phosphoenolpyruvate [cytoplasm] -> D-Mannose 6-phosphate [cytoplasm] + Pyruvate [cytoplasm] | several | - | FAM21829_RS08830 or (FAM21829_RS08815 and FAM21829_RS07840 and unknown gene and FAM21829_RS08820 and FAM21829_RS08825) | -
MELIBabc: melibiose transport via ABC system (import) | ATP [cytoplasm] + Water [cytoplasm] + Melibiose [extracellular] -> ADP [cytoplasm] + proton [cytoplasm] + Melibiose [cytoplasm] + hydrogenphosphate [cytoplasm] | several | - | - | -
METALAabc: L-methionyl-L-alanine transport via ABC system | ATP [cytoplasm] + Water [cytoplasm] + L-methionyl-L-alanine [extracellular] -> ADP [cytoplasm] + proton [cytoplasm] + L-methionyl-L-alanine [cytoplasm] + hydrogenphosphate [cytoplasm] | several | - | FAM21829_RS06885 or FAM21829_RS04895 or FAM21829_RS06875 or FAM21829_RS04905 or FAM21829_RS04890 or FAM21829_RS06880 or FAM21829_RS01230 or FAM21829_RS02910 or FAM21829_RS03025 or FAM21829_RS10425 or FAM21829_RS06865 or FAM21829_RS04910 or FAM21829_RS06305 or FAM21829_RS03810 or FAM21829_RS03350 or FAM21829_RS02710 or FAM21829_RS03650 or FAM21829_RS01115 or FAM21829_RS12530 or FAM21829_RS03515 or FAM21829_RS09635 or FAM21829_RS06695 or FAM21829_RS03385 or FAM21829_RS06860 | -
METDabc: D-methionine transport via ABC system | ATP [cytoplasm] + Water [cytoplasm] + D-Methionine [extracellular] -> ADP [cytoplasm] + proton [cytoplasm] + D-Methionine [cytoplasm] + hydrogenphosphate [cytoplasm] | several | - | (FAM21829_RS11835 or FAM21829_RS06370) and unknown gene and (FAM21829_RS06365 or FAM21829_RS11840) | -
METSOX1abc: L-methionine S-oxide transport via ABC system | ATP [cytoplasm] + Water [cytoplasm] + L-Methionine Sulfoxide [extracellular] -> ADP [cytoplasm] + proton [cytoplasm] + L-Methionine Sulfoxide [cytoplasm] + hydrogenphosphate [cytoplasm] | several | - | (FAM21829_RS06365 or FAM21829_RS11840) and unknown gene and (FAM21829_RS06370 or FAM21829_RS11835) | -
METSOX2abc: L-methionine R-oxide transport via ABC system | ATP [cytoplasm] + Water [cytoplasm] + L-methionine-R-sulfoxide [extracellular] -> ADP [cytoplasm] + proton [cytoplasm] + L-methionine-R-sulfoxide [cytoplasm] + hydrogenphosphate [cytoplasm] | several | - | (FAM21829_RS06370 or FAM21829_RS11835) and (FAM21829_RS06365 or FAM21829_RS11840) and unknown gene | -
METabc: L-methionine transport via ABC system | ATP [cytoplasm] + Water [cytoplasm] + L-methionine [extracellular] -> ADP [cytoplasm] + proton [cytoplasm] + L-methionine [cytoplasm] + hydrogenphosphate [cytoplasm] | several | - | unknown gene and (FAM21829_RS11840 or FAM21829_RS06365) and (FAM21829_RS06370 or FAM21829_RS11835) | -
MK7te: Menaquinone secretion (menaquinone 7) | Menaquinone 7 [extracellular] -> Menaquinone 7 [cytoplasm] | several | - | - | -
MNLpts: mannitol transport via PEP:Pyr PTS | D-Mannitol [extracellular] + Phosphoenolpyruvate [cytoplasm] -> D-Mannitol 1-phosphate [cytoplasm] + Pyruvate [cytoplasm] | several | - | FAM21829_RS07840 and unknown genes | -
MNt2: manganese transport in via proton symport | proton [extracellular] + Mn2+ [extracellular] -> proton [cytoplasm] + Mn2+ [cytoplasm] | several | - | FAM21829_RS03365 or FAM21829_RS00965 or FAM21829_RS02275 or FAM21829_RS13125 or FAM21829_RS03275 | -
NAt3_1: Sodium Proton Antiporter (H:Na Is 1:1) | proton [extracellular] + Sodium [cytoplasm] <-> proton [cytoplasm] + Sodium [extracellular] | several | - | FAM21829_RS05805 or FAM21829_RS09365 or FAM21829_RS01655 or (unknown gene and (FAM21829_RS09365 or FAM21829_RS05805 or FAM21829_RS01655)) | -
NCAMUP: Uptake of Nicotinamide Acid | Nicotinamide [extracellular] -> Nicotinamide [cytoplasm] | several | - | - | -
NH4tb: Transport of Ammonium ion | Ammonium [extracellular] <-> Ammonium [cytoplasm] | several | 3.2.1.18 | - | -
O2t5i: O2 transport in via diffusion | O2 [extracellular] -> O2 [cytoplasm] | several | - | - | -
PBt: Lead (Pb+2) ABC transporter | ATP [cytoplasm] + Water [cytoplasm] + Lead [cytoplasm] -> ADP [cytoplasm] + proton [cytoplasm] + Lead [extracellular] + hydrogenphosphate [cytoplasm] | several | - | FAM21829_RS03145 or FAM21829_RS06995 or FAM21829_RS12990 or FAM21829_RS02440 | -
PHEt2r: L-phenylalanine reversible transport via proton symport | proton [extracellular] + L-phenylalanine [extracellular] <-> proton [cytoplasm] + L-phenylalanine [cytoplasm] | several | - | - | -
PIabc: phosphate transport via ABC system | ATP [cytoplasm] + Water [cytoplasm] + hydrogenphosphate [extracellular] -> ADP [cytoplasm] + proton [cytoplasm] + 2 hydrogenphosphate [cytoplasm] | several | 3.6.3.27 | (FAM21829_RS09175 or FAM21829_RS09180 or FAM21829_RS04375 or FAM21829_RS04370) and (FAM21829_RS09165 or FAM21829_RS04360) and (FAM21829_RS09170 or FAM21829_RS04365) and (FAM21829_RS05490 or FAM21829_RS04355 or FAM21829_RS09160) | -
PNTOt4: Pantothenate sodium symporter | Sodium [extracellular] + (R)-Pantothenate [extracellular] -> Sodium [cytoplasm] + (R)-Pantothenate [cytoplasm] | several | - | - | -
PROabc: L-proline transport via ABC system | ATP [cytoplasm] + Water [cytoplasm] + L-proline [extracellular] -> ADP [cytoplasm] + proton [cytoplasm] + hydrogenphosphate [cytoplasm] + L-proline [cytoplasm] | several | - | FAM21829_RS05960 or FAM21829_RS05965 | -
PTRCabc: Putrescine-ABC transport | ATP [cytoplasm] + Water [cytoplasm] + Putrescine [extracellular] -> ADP [cytoplasm] + proton [cytoplasm] + hydrogenphosphate [cytoplasm] + Putrescine [cytoplasm] | several | 3.6.3.31 | FAM21829_RS06120 and FAM21829_RS06130 and unknown gene and FAM21829_RS06125 and unknown genes and FAM21829_RS06115 | -
RAFFabc: raffinose transport via ABC system (import) | ATP [cytoplasm] + Water [cytoplasm] + Raffinose [extracellular] -> ADP [cytoplasm] + proton [cytoplasm] + hydrogenphosphate [cytoplasm] + Raffinose [cytoplasm] | several | - | - | -
RIBFLVt2r: riboflavin transport in via proton symport reversible | proton [extracellular] + Riboflavin [extracellular] <-> proton [cytoplasm] + Riboflavin [cytoplasm] | several | - | FAM21829_RS11040 | -
SALCpts: salicin transport via PEP:Pyr PTS | Phosphoenolpyruvate [cytoplasm] + Salicin [extracellular] -> Pyruvate [cytoplasm] + Salicin 6-phosphate [cytoplasm] | several | - | unknown genes and FAM21829_RS07840 and unknown genes | -
SBTpts: D sorbitol transport via PEPPyr PTS | Phosphoenolpyruvate [cytoplasm] + D-glucitol [extracellular] -> Pyruvate [cytoplasm] + D-Sorbitol 6-phosphate [cytoplasm] | several | - | FAM21829_RS07840 and unknown genes | -
SERt2r: L-serine reversible transport via proton symport | proton [extracellular] + L-serine [extracellular] <-> proton [cytoplasm] + L-serine [cytoplasm] | several | - | FAM21829_RS09495 or FAM21829_RS04170 or FAM21829_RS11455 or FAM21829_RS02095 | -
SHEMEabc: Siroheme transport via ABC system | ATP [cytoplasm] + Water [cytoplasm] + Siroheme [extracellular] -> ADP [cytoplasm] + proton [cytoplasm] + hydrogenphosphate [cytoplasm] + Siroheme [cytoplasm] | several | - | - | -
SO4t2: sulfate transport in via proton symport | proton [extracellular] + sulfate [extracellular] <-> proton [cytoplasm] + sulfate [cytoplasm] | several | - | - | -
SPMDabc: spermidine transport via ABC system | ATP [cytoplasm] + Water [cytoplasm] + Spermidine [extracellular] -> ADP [cytoplasm] + proton [cytoplasm] + hydrogenphosphate [cytoplasm] + Spermidine [cytoplasm] | several | 3.6.3.31 | unknown gene and FAM21829_RS06120 and FAM21829_RS06130 and FAM21829_RS06115 and unknown genes and FAM21829_RS06125 | -
STYSabc: stachyose transport via ABC system (import) | ATP [cytoplasm] + Water [cytoplasm] + Stachyose [extracellular] -> ADP [cytoplasm] + proton [cytoplasm] + hydrogenphosphate [cytoplasm] + Stachyose [cytoplasm] | several | - | - | -
SUCCt2r: succinate transport via proton symport | proton [extracellular] + Succinate [extracellular] <-> proton [cytoplasm] + Succinate [cytoplasm] | several | - | - | -
SUCpts: sucrose transport via PEP:Pyr PTS | Phosphoenolpyruvate [cytoplasm] + Sucrose [extracellular] -> Pyruvate [cytoplasm] + Sucrose 6-phosphate [cytoplasm] | several | 2.7.1.69 | unknown gene and FAM21829_RS07840 and FAM21829_RS04395 and FAM21829_RS04395 | -
THMabc: thiamine transport via ABC system | ATP [cytoplasm] + Water [cytoplasm] + Thiamin [extracellular] -> ADP [cytoplasm] + proton [cytoplasm] + hydrogenphosphate [cytoplasm] + Thiamin [cytoplasm] | several | - | FAM21829_RS06175 and unknown gene and FAM21829_RS06170 | -
THMt3: Thiamine Transport in via Proton Antiport | proton [cytoplasm] + Thiamin [extracellular] <-> proton [extracellular] + Thiamin [cytoplasm] | several | - | FAM21829_RS02365 or FAM21829_RS05665 | -
TREpts: trehalose transport via PEP:Pyr PTS | Phosphoenolpyruvate [cytoplasm] + Trehalose [extracellular] -> Pyruvate [cytoplasm] + alpha,alpha-Trehalose 6-phosphate [cytoplasm] | several | 2.7.1.69 | unknown gene and FAM21829_RS07840 and unknown genes | -
TYRt2r: L-tyrosine reversible transport via proton symport | proton [extracellular] + L-tyrosine [extracellular] <-> proton [cytoplasm] + L-tyrosine [cytoplasm] | several | - | - | -
URAt2: uracil transport in via proton symport | proton [extracellular] + uracil [extracellular] -> proton [cytoplasm] + uracil [cytoplasm] | several | - | FAM21829_RS05665 or FAM21829_RS02365 or FAM21829_RS06575 | -
VALabc: L-valine transport via ABC system | ATP [cytoplasm] + Water [cytoplasm] + L-valine [extracellular] -> ADP [cytoplasm] + proton [cytoplasm] + hydrogenphosphate [cytoplasm] + L-valine [cytoplasm] | several | - | FAM21829_RS06395 or FAM21829_RS06375 or FAM21829_RS06385 or FAM21829_RS06390 or FAM21829_RS06380 | -
VALt2r: L-valine reversible transport via proton symport | proton [extracellular] + L-valine [extracellular] <-> proton [cytoplasm] + L-valine [cytoplasm] | several | - | FAM21829_RS03090 or FAM21829_RS04435 | -
XANt2: xanthine transport in via proton symport | proton [extracellular] + Xanthine [extracellular] -> proton [cytoplasm] + Xanthine [cytoplasm] | several | - | FAM21829_RS00975 or FAM21829_RS01760 | -
XYLt: D-Xylose Reversible Transport | aldehydo-D-xylose [extracellular] <-> aldehydo-D-xylose [cytoplasm] | several | - | FAM21829_RS03230 or FAM21829_RS05540 or FAM21829_RS06710 or FAM21829_RS02055 | -
r1144: Major Facilitator (Mfs) Tcdb:2.A.18.6.3 | L-glutamate [extracellular] + Sodium [extracellular] -> L-glutamate [cytoplasm] + Sodium [cytoplasm] | several | - | FAM21829_RS05125 | -
r1667: Y+Lat2 Utilized Transport | L-arginine [extracellular] + Ornithine [cytoplasm] <-> L-arginine [cytoplasm] + Ornithine [extracellular] | several | - | FAM21829_RS01625 or FAM21829_RS01715 or FAM21829_RS03530 or FAM21829_RS06615 or FAM21829_RS09660 or FAM21829_RS03525 or FAM21829_RS03635 | -
r2137: Major Facilitator(MFS) TCDB:2.A.1.14.6 | Chloride [extracellular] <-> Chloride [cytoplasm] | several | - | - | -
Cuabc: Copper transport via ABC system | ATP [cytoplasm] + Cu2+ [extracellular] + Water [cytoplasm] -> ADP [cytoplasm] + Cu2+ [cytoplasm] + proton [cytoplasm] + hydrogenphosphate [cytoplasm] | several | 3.6.3.4 | FAM21829_RS02440 or FAM21829_RS06995 or FAM21829_RS03145 or FAM21829_RS12990 | -
Cut1: Copper export via ATPase | ATP [cytoplasm] + Cu2+ [cytoplasm] + Water [cytoplasm] -> ADP [cytoplasm] + Cu2+ [extracellular] + proton [cytoplasm] + hydrogenphosphate [cytoplasm] | several | 3.6.3, 3.6.3.4 | FAM21829_RS12990 or FAM21829_RS03145 or FAM21829_RS06995 or FAM21829_RS02440 | -
MG2abc: magnesium transport via ABC system | ATP [cytoplasm] + Water [cytoplasm] + magnesium [extracellular] -> ADP [cytoplasm] + proton [cytoplasm] + magnesium [cytoplasm] + hydrogenphosphate [cytoplasm] | several | 3.6.3.2 | - | -
MGt5: magnesium transport in/out via permease (no H+) | magnesium [cytoplasm] <-> magnesium [extracellular] | several | - | FAM21829_RS00960 or FAM21829_RS13130 or FAM21829_RS09500 | -
RIBABCte: D-ribose transport out via ABC system | ATP [cytoplasm] + Water [cytoplasm] + D-ribose [cytoplasm] -> ADP [cytoplasm] + proton [cytoplasm] + hydrogenphosphate [cytoplasm] + D-ribose [extracellular] | several | - | unknown genes and FAM21829_RS03780 | -
RIBabc: D-ribose transport via ABC system | ATP [cytoplasm] + Water [cytoplasm] + D-ribose [extracellular] -> ADP [cytoplasm] + proton [cytoplasm] + hydrogenphosphate [cytoplasm] + D-ribose [cytoplasm] | several | 3.6.3.17 | unknown gene and FAM21829_RS03780 and unknown genes | -